A KEGG organism pathway
Organism: Microtus oregoni (creeping vole) (Eukaryotes > Animals > Mammals > Rodents)
The steps and any description are KEGG's general ones. This genome's genes are matched to them by orthology.

[Reaction sequence 1 (genes listed for only part of it)]
1) L-Methionine => S-Adenosyl-L-methionine. Orthophosphate + Diphosphate + S-Adenosyl-L-methionine <=> ATP + L-Methionine + H2O (R00177, EC 2.5.1.6). Catalysed by S-adenosylmethionine synthetase: Mat2a (121434832), Mat1a (121454891), Mat2b (121464073).
2) S-Adenosyl-L-methionine => S-Adenosylmethioninamine. S-Adenosyl-L-methionine + H+ <=> S-Adenosylmethioninamine + CO2 (R00178, EC 4.1.1.50). Catalysed by S-adenosylmethionine decarboxylase: Amd1 (121449534).
3) S-Adenosylmethioninamine => 5'-Methylthioadenosine. Reaction R01920. No gene is listed for this step.
4) 5'-Methylthioadenosine => 5-Methylthio-D-ribose. Reaction R01401. No gene is listed for this step.
5) 5-Methylthio-D-ribose => S-Methyl-5-thio-D-ribose 1-phosphate. Reaction R04143. No gene is listed for this step.
Alternative to steps 4-5: 5'-Methylthioadenosine => S-Methyl-5-thio-D-ribose 1-phosphate. 5'-Methylthioadenosine + Orthophosphate <=> Adenine + S-Methyl-5-thio-D-ribose 1-phosphate (R01402, EC 2.4.2.28). Catalysed by 5'-methylthioadenosine phosphorylase: Mtap (121448345); purine-nucleoside/S-methyl-5'-thioadenosine phosphorylase / adenosine deaminase: Lacc1 (121459695).
6) S-Methyl-5-thio-D-ribose 1-phosphate <=> S-Methyl-5-thio-D-ribulose 1-phosphate (R04420, EC 5.3.1.23). Catalysed by methylthioribose-1-phosphate isomerase: Mri1 (121455930).
7) S-Methyl-5-thio-D-ribulose 1-phosphate => 2,3-Diketo-5-methylthiopentyl-1-phosphate. S-Methyl-5-thio-D-ribulose 1-phosphate <=> 2,3-Diketo-5-methylthiopentyl-1-phosphate + H2O (R07392, EC 4.2.1.109). Catalysed by methylthioribulose-1-phosphate dehydratase: Apip (121465734).
8) 2,3-Diketo-5-methylthiopentyl-1-phosphate => 2-Hydroxy-3-keto-5-methylthiopentenyl-1-phosphate. Reaction R07393. No gene is listed for this step.
9) 2-Hydroxy-3-keto-5-methylthiopentenyl-1-phosphate => 1,2-Dihydroxy-5-(methylthio)pent-1-en-3-one. Reaction R07394. No gene is listed for this step.
Alternative to steps 8-9: 2,3-Diketo-5-methylthiopentyl-1-phosphate => 1,2-Dihydroxy-5-(methylthio)pent-1-en-3-one. 2,3-Diketo-5-methylthiopentyl-1-phosphate + H2O <=> 1,2-Dihydroxy-5-(methylthio)pent-1-en-3-one + Orthophosphate (R07395, EC 3.1.3.77). Catalysed by enolase-phosphatase E1: 121440929, Enoph1 (121460702).
10) 1,2-Dihydroxy-5-(methylthio)pent-1-en-3-one => 4-Methylthio-2-oxobutanoic acid. 1,2-Dihydroxy-5-(methylthio)pent-1-en-3-one + Oxygen <=> 4-Methylthio-2-oxobutanoic acid + Formate (R07364, EC 1.13.11.54). Catalysed by 1,2-dihydroxy-3-keto-5-methylthiopentene dioxygenase: Adi1 (121432385).
11) 4-Methylthio-2-oxobutanoic acid => L-Methionine. 4-Methylthio-2-oxobutanoic acid + L-Glutamate <=> L-Methionine + 2-Oxoglutarate (R07396, EC 2.6.1.5). Catalysed by tyrosine aminotransferase: Tat (121447549).

[Reaction sequence 2]
1) L-Methionine => S-Adenosyl-L-methionine. Reaction R00177 (Mat2a, Mat1a, Mat2b), as in step 1 of reaction sequence 1.
2) S-Adenosyl-L-methionine => S-Adenosyl-L-homocysteine. S-Adenosyl-L-methionine + DNA cytosine <=> S-Adenosyl-L-homocysteine + 5-Methylcytosine in DNA (R04858, EC 2.1.1.37). Catalysed by DNA (cytosine-5)-methyltransferase 1: Dnmt1 (121451567); DNA (cytosine-5)-methyltransferase 3: 121439584, 121439762.
3) S-Adenosyl-L-homocysteine => L-Homocysteine. S-Adenosyl-L-homocysteine + H2O <=> Adenosine + L-Homocysteine (R00192, EC 3.13.2.1). Catalysed by adenosylhomocysteinase: 121437833, 121457994, Ahcy (121460530), Ahcyl2 (121463222).
4) L-Serine + L-Homocysteine => L-Cystathionine. L-Serine + L-Homocysteine <=> L-Cystathionine + H2O (R01290, EC 4.2.1.22). Catalysed by cystathionine beta-synthase: Cbs (121435457).

[Further reactions]
L-Cystathionine => L-Homocysteine. L-Cystathionine + H2O <=> L-Homocysteine + Ammonia + Pyruvate (R01286, EC 4.4.1.13). Catalysed by kynurenine---oxoglutarate transaminase / cysteine-S-conjugate beta-lyase / glutamine---phenylpyruvate transaminase: Kyat3 (121447146), Kyat1 (121462581).
L-Homocysteine => L-Methionine. 5-Methyltetrahydrofolate + L-Homocysteine <=> Tetrahydrofolate + L-Methionine (R00946, EC 2.1.1.13). Catalysed by 5-methyltetrahydrofolate--homocysteine methyltransferase: Mtr (121432629).
L-Cystathionine <=> L-Cysteine. L-Cystathionine + H2O <=> L-Cysteine + Ammonia + 2-Oxobutanoate (R01001, EC 4.4.1.1). Catalysed by cystathionine gamma-lyase: Cth (121447222).
4-Methylthio-2-oxobutanoic acid => L-Methionine. L-Methionine + H2O + Oxygen <=> 4-Methylthio-2-oxobutanoic acid + Ammonia + Hydrogen peroxide (R00648, EC 1.4.3.2). Catalysed by L-amino-acid oxidase: 121442718, 121444808, 121447825, 121456358, Il4i1 (121463608).
S-Adenosyl-L-methionine => S-Adenosyl-L-homocysteine. S-Adenosyl-L-methionine + Glycine <=> S-Adenosyl-L-homocysteine + Sarcosine (R00367, EC 2.1.1.20). Catalysed by glycine N-methyltransferase: Gnmt (121450802).
1,2-Dihydroxy-5-(methylthio)pent-1-en-3-one => 3-(Methylthio)propanoate. 1,2-Dihydroxy-5-(methylthio)pent-1-en-3-one + Oxygen <=> 3-(Methylthio)propanoate + Formate + CO (R07363, EC 1.13.11.53). Catalysed by 1,2-dihydroxy-3-keto-5-methylthiopentene dioxygenase: Adi1.
L-Homocysteine => L-Methionine. Betaine + L-Homocysteine <=> N,N-Dimethylglycine + L-Methionine (R02821, EC 2.1.1.5). Catalysed by betaine-homocysteine S-methyltransferase: Bhmt (121455833).
L-Homocysteine => L-Methionine. S-Methyl-L-methionine + L-Homocysteine <=> 2 L-Methionine (R11063, EC 2.1.1.10). Catalysed by homocysteine S-methyltransferase: Bhmt2 (121455800).
2-Oxobutanoate <=> (S)-2-Aminobutanoate. (S)-2-Aminobutanoate + 2-Oxoglutarate <=> 2-Oxobutanoate + L-Glutamate (R10991, EC 2.6.1.42). Catalysed by branched-chain amino acid aminotransferase: Bcat1 (121442606), Bcat2 (121451803).
(S)-2-Aminobutanoate => gamma-L-Glutamyl-L-2-aminobutyrate. ATP + L-Glutamate + (S)-2-Aminobutanoate <=> ADP + Orthophosphate + gamma-L-Glutamyl-L-2-aminobutyrate (R10993, EC 6.3.2.2). Catalysed by glutamate---cysteine ligase catalytic subunit: Gclc (121466173); glutamate---cysteine ligase regulatory subunit: Gclm (121451814).
gamma-L-Glutamyl-L-2-aminobutyrate => Ophthalmate. ATP + gamma-L-Glutamyl-L-2-aminobutyrate + Glycine <=> ADP + Orthophosphate + Ophthalmate (R10994, EC 6.3.2.3). Catalysed by glutathione synthase: Gss (121460114).
2-Oxobutanoate <=> (S)-2-Aminobutanoate. L-Alanine + 2-Oxobutanoate <=> Pyruvate + (S)-2-Aminobutanoate (R10992, EC 2.6.1.44). Catalysed by alanine-glyoxylate transaminase / (R)-3-amino-2-methylpropionate-pyruvate transaminase: Agxt2 (121432992).
L-Cysteine <=> Pyruvate. L-Cysteine + H2O <=> Hydrogen sulfide + Pyruvate + Ammonia (R00782, EC 4.4.1.1, 4.4.1.13). Catalysed by kynurenine---oxoglutarate transaminase / cysteine-S-conjugate beta-lyase / glutamine---phenylpyruvate transaminase: Kyat3, Kyat1; cystathionine gamma-lyase: Cth.
L-Cysteine => 3-Sulfino-L-alanine. L-Cysteine + Oxygen <=> 3-Sulfino-L-alanine (R00893, EC 1.13.11.20). Catalysed by cysteine dioxygenase: 121445725, Cdo1 (121453112).
3-Sulfino-L-alanine => 3-Sulfinylpyruvate. 3-Sulfino-L-alanine + 2-Oxoglutarate <=> 3-Sulfinylpyruvate + L-Glutamate (R02619, EC 2.6.1.1). Catalysed by aspartate aminotransferase, cytoplasmic: Got1 (121454307), Got1l1 (121462423); aspartate aminotransferase, mitochondrial: 121435363, Got2 (121447421).
L-Cysteine <=> Mercaptopyruvate. L-Cysteine + 2-Oxoglutarate <=> Mercaptopyruvate + L-Glutamate (R00895, EC 2.6.1.3). Catalysed by cysteine transaminase: Cisd1 (121450459).
Mercaptopyruvate => 3-Mercaptolactate. 3-Mercaptolactate + NAD+ <=> Mercaptopyruvate + NADH + H+ (R03104, EC 1.1.1.27). Catalysed by L-lactate dehydrogenase: 121437998, 121438066, Ldhb (121440620), 121447308, 121457085, Ldhal6b (121466437).
Mercaptopyruvate => Pyruvate. Mercaptopyruvate + Thioredoxin <=> Hydrogen sulfide + Pyruvate + Thioredoxin disulfide (R03105, EC 2.8.1.2). Catalysed by thiosulfate/3-mercaptopyruvate sulfurtransferase: Mpst (121461361), Tst (121461362).
L-Cysteine <=> Mercaptopyruvate. L-Cysteine + 2-Oxoglutarate <=> Mercaptopyruvate + Glutamate (R00896, EC 2.6.1.1). Catalysed by aspartate aminotransferase, cytoplasmic: Got1, Got1l1; aspartate aminotransferase, mitochondrial: 121435363, Got2.
L-Cysteate <=> 3-Sulfopyruvate. L-Cysteate + 2-Oxoglutarate <=> 3-Sulfopyruvate + L-Glutamate (R02433, EC 2.6.1.1). Catalysed by aspartate aminotransferase, cytoplasmic: Got1, Got1l1; aspartate aminotransferase, mitochondrial: 121435363, Got2.
L-Cystine => Thiocysteine. L-Cystine + H2O <=> Pyruvate + Ammonia + Thiocysteine (R02408, EC 4.4.1.1, 4.4.1.13). Catalysed by kynurenine---oxoglutarate transaminase / cysteine-S-conjugate beta-lyase / glutamine---phenylpyruvate transaminase: Kyat3, Kyat1; cystathionine gamma-lyase: Cth.
L-Serine => Dehydroalanine. L-Serine <=> Dehydroalanine + H2O (R00590, EC 4.3.1.17). Catalysed by L-serine/L-threonine ammonia-lyase: Sdsl (121446250), Sds (121446623).
O-Phospho-L-serine <=> 3-Phosphonooxypyruvate. O-Phospho-L-serine + 2-Oxoglutarate <=> 3-Phosphonooxypyruvate + L-Glutamate (R04173, EC 2.6.1.52). Catalysed by phosphoserine aminotransferase: 121434697, Psat1 (121453759).
3-Phosphonooxypyruvate <=> 3-Phospho-D-glycerate. 3-Phospho-D-glycerate + NAD+ <=> 3-Phosphonooxypyruvate + NADH + H+ (R01513, EC 1.1.1.95). Catalysed by D-3-phosphoglycerate dehydrogenase / 2-oxoglutarate reductase: Phgdh (121437934).
(2R)-3-Sulfolactate <=> 3-Sulfopyruvate. (2R)-3-Sulfolactate + NAD+ <=> 3-Sulfopyruvate + NADH + H+ (R07136, EC 1.1.1.37). Catalysed by malate dehydrogenase: Mdh1 (121459479); malate dehydrogenase: Mdh2 (121446527).

The pathway described above: Cysteine and methionine metabolism - Microtus oregoni (creeping vole)
KEGG pathway morg00270
Class: Metabolism > Amino acid metabolism

[Modules complete in this genome]
Methionine degradation (M00035)
Methionine salvage pathway (M00034)
Cysteine biosynthesis, homocysteine + serine => cysteine (M00338)
